A KEGG organism pathway
Organism: Pseudomonas sichuanensis (Prokaryotes > Bacteria > other Gammaproteobacteria > Pseudomonas)
Projected from a reference pathway through KEGG orthologs, so not all of it need apply to this organism.

Reaction sequence 1:
1) L-Aspartate => 4-Phospho-L-aspartate. ATP + L-Aspartate <=> ADP + 4-Phospho-L-aspartate (R00480, EC 2.7.2.4). Catalysed by aspartate kinase: LOY51_19665.
2) 4-Phospho-L-aspartate => L-Aspartate 4-semialdehyde. L-Aspartate 4-semialdehyde + Orthophosphate + NADP+ <=> 4-Phospho-L-aspartate + NADPH + H+ (R02291, EC 1.2.1.11). Catalysed by aspartate-semialdehyde dehydrogenase: asd (LOY51_08200).
3) L-Aspartate 4-semialdehyde => (2S,4S)-4-Hydroxy-2,3,4,5-tetrahydrodipicolinate. L-Aspartate 4-semialdehyde + Pyruvate <=> (2S,4S)-4-Hydroxy-2,3,4,5-tetrahydrodipicolinate + H2O (R10147, EC 4.3.3.7). Catalysed by 4-hydroxy-tetrahydrodipicolinate synthase: LOY51_12325, dapA (LOY51_15570), dapA (LOY51_20365).
4) (2S,4S)-4-Hydroxy-2,3,4,5-tetrahydrodipicolinate => 2,3,4,5-Tetrahydrodipicolinate. 2,3,4,5-Tetrahydrodipicolinate + NAD+ + H2O <=> (2S,4S)-4-Hydroxy-2,3,4,5-tetrahydrodipicolinate + NADH + H+ (R04198, EC 1.17.1.8). Catalysed by 4-hydroxy-tetrahydrodipicolinate reductase: dapB (LOY51_03760). Alternatively: 2,3,4,5-Tetrahydrodipicolinate + NADP+ + H2O <=> (2S,4S)-4-Hydroxy-2,3,4,5-tetrahydrodipicolinate + NADPH + H+ (R04199, EC 1.17.1.8). Catalysed by 4-hydroxy-tetrahydrodipicolinate reductase: dapB.
5) 2,3,4,5-Tetrahydrodipicolinate => N-Succinyl-2-L-amino-6-oxoheptanedioate. Succinyl-CoA + 2,3,4,5-Tetrahydrodipicolinate + H2O <=> CoA + N-Succinyl-2-L-amino-6-oxoheptanedioate (R04365, EC 2.3.1.117). Catalysed by 2,3,4,5-tetrahydropyridine-2,6-dicarboxylate N-succinyltransferase: dapD (LOY51_20965).
6) N-Succinyl-2-L-amino-6-oxoheptanedioate <=> N-Succinyl-LL-2,6-diaminoheptanedioate. N-Succinyl-LL-2,6-diaminoheptanedioate + 2-Oxoglutarate <=> N-Succinyl-2-L-amino-6-oxoheptanedioate + L-Glutamate (R04475, EC 2.6.1.17). Catalysed by acetylornithine/N-succinyldiaminopimelate aminotransferase: LOY51_02095; N-succinyldiaminopimelate aminotransferase: dapC (LOY51_20940).
7) N-Succinyl-LL-2,6-diaminoheptanedioate => LL-2,6-Diaminoheptanedioate. N-Succinyl-LL-2,6-diaminoheptanedioate + H2O <=> Succinate + LL-2,6-Diaminoheptanedioate (R02734, EC 3.5.1.18). Catalysed by succinyl-diaminopimelate desuccinylase: dapE (LOY51_21020).
8) LL-2,6-Diaminoheptanedioate <=> meso-2,6-Diaminoheptanedioate (R02735, EC 5.1.1.7). Catalysed by diaminopimelate epimerase: dapF (LOY51_00815).
9) meso-2,6-Diaminoheptanedioate => L-Lysine. meso-2,6-Diaminoheptanedioate <=> L-Lysine + CO2 (R00451, EC 4.1.1.20). Catalysed by diaminopimelate decarboxylase: lysA (LOY51_00820), lysA (LOY51_18585).

Further reactions:
  2-Oxoadipate <=> L-2-Aminoadipate. L-2-Aminoadipate + 2-Oxoglutarate <=> 2-Oxoadipate + L-Glutamate (R01939, EC 2.6.1.39). Catalysed by 2-aminoadipate transaminase: LOY51_10895.
  meso-2,6-Diaminoheptanedioate => UDP-N-acetylmuramoyl-L-alanyl-gamma-D-glutamyl-meso-2,6-diaminopimelate. ATP + UDP-N-acetylmuramoyl-L-alanyl-D-glutamate + meso-2,6-Diaminoheptanedioate <=> ADP + Orthophosphate + UDP-N-acetylmuramoyl-L-alanyl-gamma-D-glutamyl-meso-2,6-diaminopimelate (R02788, EC 6.3.2.13). Catalysed by UDP-N-acetylmuramoyl-L-alanyl-D-glutamate--2,6-diaminopimelate ligase: LOY51_04945.
  UDP-N-acetylmuramoyl-L-alanyl-gamma-D-glutamyl-meso-2,6-diaminopimelate => UDP-N-acetylmuramoyl-L-alanyl-D-glutamyl-6-carboxy-L-lysyl-D-alanyl-D-alanine. ATP + UDP-N-acetylmuramoyl-L-alanyl-gamma-D-glutamyl-meso-2,6-diaminopimelate + D-Alanyl-D-alanine <=> ADP + Orthophosphate + UDP-N-acetylmuramoyl-L-alanyl-D-glutamyl-6-carboxy-L-lysyl-D-alanyl-D-alanine (R04617, EC 6.3.2.10). Catalysed by UDP-N-acetylmuramoyl-tripeptide--D-alanyl-D-alanine ligase: LOY51_04950.
  L-Homoserine <=> L-Aspartate 4-semialdehyde. L-Homoserine + NAD+ <=> L-Aspartate 4-semialdehyde + NADH + H+ (R01773, EC 1.1.1.3). Catalysed by homoserine dehydrogenase: LOY51_10665, LOY51_21110.
  L-Homoserine <=> L-Aspartate 4-semialdehyde. L-Homoserine + NADP+ <=> L-Aspartate 4-semialdehyde + NADPH + H+ (R01775, EC 1.1.1.3). Catalysed by homoserine dehydrogenase: LOY51_10665, LOY51_21110.

Compounds on the reference map, across all species:
Acetyl-CoA; 2-Oxoglutarate; L-Lysine; L-Aspartate; L-Homoserine; 2-Oxoadipate; L-Aspartate 4-semialdehyde; N6-(L-1,3-Dicarboxypropyl)-L-lysine; LL-2,6-Diaminoheptanedioate; meso-2,6-Diaminoheptanedioate; L-2-Aminoadipate; (R)-2-Hydroxybutane-1,2,4-tricarboxylate; 4-Phospho-L-aspartate; L-2-Amino-6-oxoheptanedioate; 2,3,4,5-Tetrahydrodipicolinate; (Z)-But-1-ene-1,2,4-tricarboxylate; L-2-Aminoadipate 6-semialdehyde; N6-Acetyl-LL-2,6-diaminoheptanedioate; N-Succinyl-LL-2,6-diaminoheptanedioate; N-Succinyl-2-L-amino-6-oxoheptanedioate; UDP-N-acetylmuramoyl-L-alanyl-gamma-D-glutamyl-meso-2,6-diaminopimelate; UDP-N-acetylmuramoyl-L-alanyl-D-glutamyl-6-carboxy-L-lysyl-D-alanyl-D-alanine; alpha-Aminoadipoyl-S-acyl enzyme; N-Acetyl-L-2-amino-6-oxopimelate; L-2-Aminoadipate adenylate; Homoisocitrate; L-Pyrrolysine; LysW-gamma-L-alpha-aminoadipate; LysW-gamma-L-alpha-aminoadipyl 6-phosphate; LysW-gamma-L-alpha-aminoadipate 6-semialdehyde; LysW-gamma-L-lysine; (2S,4S)-4-Hydroxy-2,3,4,5-tetrahydrodipicolinate; (2R,3R)-3-Methylornithine; (2R,3R)-3-Methylornithinyl-N6-lysine; (2R,3R)-3-Methylglutamyl-5-semialdehyde-N6-lysine

The pathway described above: Lysine biosynthesis - Pseudomonas sichuanensis
KEGG pathway psih00300
Class: Metabolism > Amino acid metabolism

Modules complete in this genome:
  Lysine biosynthesis, succinyl-DAP pathway, aspartate => lysine (M00016)

Related pathways:
  Glycolysis / Gluconeogenesis; Citrate cycle (TCA cycle); Alanine, aspartate and glutamate metabolism; Glycine, serine and threonine metabolism; Lysine degradation; Peptidoglycan biosynthesis; Pyruvate metabolism
